# Glutathione metabolism - Stenotrophomonas forensis
KEGG pathway sfoe00480
Organism: Stenotrophomonas forensis (Prokaryotes > Bacteria > other Gammaproteobacteria > Stenotrophomonas)
The steps and any description are KEGG's general ones. This genome's genes are matched to them by orthology.
Only part of this genome's gene assignments is listed here.
Class: Metabolism > Metabolism of other amino acids

## Reactions
* gamma-L-Glutamyl-L-cysteine => Glutathione. ATP + gamma-L-Glutamyl-L-cysteine + Glycine <=> ADP + Orthophosphate + Glutathione (R00497, EC 6.3.2.3). Catalysed by glutathione synthase: gshB (K5L94_17140).
* NADPH + Glutathione disulfide => NADP+ + Glutathione. 2 Glutathione + NADP+ <=> Glutathione disulfide + NADPH + H+ (R00115, EC 1.8.1.7). Catalysed by glutathione reductase (NADPH): gorA (K5L94_16110).
* Glutathione => Cys-Gly + L-Glutamate. Glutathione + H2O <=> Cys-Gly + L-Glutamate (R00494, EC 3.4.19.13). Catalysed by gamma-glutamyltranspeptidase / glutathione hydrolase: ggt (K5L94_09390), ggt (K5L94_18385).
* Glutathione + L-Amino acid => (5-L-Glutamyl)-L-amino acid + Cys-Gly. Glutathione + L-Amino acid <=> Cys-Gly + (5-L-Glutamyl)-L-amino acid (R01262, EC 2.3.2.2). Catalysed by gamma-glutamyltranspeptidase / glutathione hydrolase: ggt.
* R-S-Glutathione => R-S-Cysteinylglycine + L-Glutamate. R-S-Glutathione + H2O <=> R-S-Cysteinylglycine + L-Glutamate (R03916, EC 2.3.2.2). Catalysed by gamma-glutamyltranspeptidase / glutathione hydrolase: ggt.
* NADP+ => NADPH. 6-Phospho-D-gluconate + NADP+ <=> D-Ribulose 5-phosphate + CO2 + NADPH + H+ (R01528, EC 1.1.1.44). Catalysed by 6-phosphogluconate dehydrogenase: gnd (K5L94_18985).
* NADP+ => NADPH. beta-D-Glucose 6-phosphate + NADP+ <=> D-Glucono-1,5-lactone 6-phosphate + NADPH + H+ (R02736, EC 1.1.1.363, 1.1.1.49). Catalysed by glucose-6-phosphate 1-dehydrogenase: zwf (K5L94_09280).
* Putrescine => Spermidine. S-Adenosylmethioninamine + Putrescine <=> 5'-Methylthioadenosine + Spermidine (R01920, EC 2.5.1.16). Catalysed by spermidine synthase: speE (K5L94_20625).
* Cadaverine => Aminopropylcadaverine. S-Adenosylmethioninamine + Cadaverine <=> 5'-Methylthioadenosine + Aminopropylcadaverine (R08359, EC 2.5.1.16). Catalysed by spermidine synthase: speE.
